One subsystem of Path2Models BMID000000142304, a genome-scale metabolic model of Thielavia terrestris (strain ATCC 38088 / NRRL 8126): 2 reactions and 2 genes.
The model assigns no subsystems; reactions are grouped by the KEGG pathway of their KEGG reaction, so a group may be only a fragment of its pathway. Arrows are two-way because the pipeline did not curate directions.

reaction | equation | compartment | EC | gene rule | PMID
Trihexosylceramide N-acetylhexosaminohydrolase | H2O + N-acetyl-beta-D-galactosaminyl-(1->3)-alpha-D-galactosyl-(1->4)-beta-D-galactosyl-(1->4)-beta-D-glucosyl-(1<->1)-ceramide <-> N-acetyl-D-galactosamine + alpha-D-galactosyl-(1->4)-beta-D-galactosyl-(1->4)-D-glucosyl-(1<->1)-ceramide | intracellular | 3.2.1.52 | THITE_2121574 | -
Trihexosylceramide galactohydrolase | lactosyl-N-acylsphingosine + D-galactopyranose <-> H2O + alpha-D-galactosyl-(1->4)-beta-D-galactosyl-(1->4)-D-glucosyl-(1<->1)-ceramide | intracellular | 3.2.1.22, 3.2.1.47 | THITE_2124844 | -

Subsystem: Glycosphingolipid biosynthesis - globo series